A KEGG organism pathway
Organism: Candidatus Sulfidibacterium hydrothermale (Prokaryotes > Bacteria > Bacteroidota > Sulfidibacterium)
Derived from the reference map by orthology, which does not show that the pathway is active here.

Reactions:
- Acrylamide => Acrylic acid. Acrylic acid + Ammonia <=> Acrylamide + H2O (R05551, EC 3.5.1.4). Catalysed by amidase: LA303_03115.
- 2-Phenylacetamide => Phenylacetic acid. 2-Phenylacetamide + H2O <=> Phenylacetic acid + Ammonia (R02540, EC 3.5.1.4). Catalysed by amidase: LA303_03115.

Name of this pathway: Styrene degradation - Candidatus Sulfidibacterium hydrothermale
KEGG pathway shyr00643
Class: Metabolism > Xenobiotics biodegradation and metabolism
